Organism: Brassica rapa
Source: MapMan bin assignment (PLAZA 5.0)

Component (1):
BraA07t29579Z

Component (1):
BraA01t00988Z

MapMan bin: DNA damage response > homologous recombination repair (HR) > Smc5-Smc6 complex > NSE5-NSE6 subcomplex
Identifier: 14.3.6.3
Parent bin: DNA damage response > homologous recombination repair (HR) > Smc5-Smc6 complex
Child terms with annotated genes: DNA damage response > homologous recombination repair (HR) > Smc5-Smc6 complex > NSE5-NSE6 subcomplex > component NSE5 (1); DNA damage response > homologous recombination repair (HR) > Smc5-Smc6 complex > NSE5-NSE6 subcomplex > component NSE6/SNI1 (1)
